Urea degradation in Atlanticothrix silvestris CENA357

Class: Nitrogen metabolism. Proteins placed by automatic annotation (unreviewed entries).

Sub-pathway: CO(2) and NH(3) from urea (urease route)
Step 1 of 1: urease (EC 3.5.1.5). Genes: ureB (I8751_25780, A0A8J7HMR5), ureC (I8751_25790, A0A8J7L478), ureA (I8751_25775, A0A8J7L6G2)
  urea + 2 H2O + H(+) = hydrogencarbonate + 2 NH4(+) [RHEA:20557]
